Quorum sensing - Candidatus Rickettsiella viridis
KEGG pathway rvi02024
Organism: Candidatus Rickettsiella viridis (Prokaryotes > Bacteria > other Gammaproteobacteria > Rickettsiella)
Projected from a reference pathway through KEGG orthologs, so not all of it need apply to this organism.
Class: Cellular Processes > Cellular community - prokaryotes

## Interactions and regulation (reference wiring, genes placed by orthology)
qseC activates qseB by phosphorylation.

## Genes
hfq (RVIR1_05510): RNA-binding protein Hfq [K03666]
qseC (RVIR1_05000): sensory histidine kinase in two-component regulatory system with QseB [K07645; EC 2.7.13.3]
qseB (RVIR1_05010): transcriptional regulatory protein [K07666]
gadC (RVIR1_13710): putative amino acid antiporter [K20265]
fadD (RVIR1_04990): AMP-dependent synthetase and ligase [K01897; EC 6.2.1.3]
ribD (RVIR1_03090): riboflavin biosynthesis protein RibD [K11752; EC 3.5.4.26, 1.1.1.193]
yidC (RVIR1_14820): membrane protein insertase YidC [K03217]
secE (RVIR1_11220): protein translocase subunit SecE [K03073]
secG (RVIR1_11540): putative preprotein translocase SecG Subunit [K03075]
secY (RVIR1_10870): protein translocase subunit SecY [K03076]
yajC (RVIR1_12790): protein translocase subunit yajC [K03210]
secA (RVIR1_11460): protein translocase subunit SecA [K03070; EC 7.4.2.8]
ftsY (RVIR1_09240): signal recognition particle receptor FtsY [K03110]
secB (RVIR1_00810): protein-export protein SecB [K03071]
ffh (RVIR1_12180): signal recognition particle protein [K03106; EC 3.6.5.4]
